A KEGG organism pathway
Organism: Leptotrichia trevisanii (Prokaryotes > Bacteria > Fusobacteriota > Leptotrichia)
The steps and any description are KEGG's general ones. This genome's genes are matched to them by orthology.
Only part of this genome's gene assignments is listed here.

Reaction sequence 1 (genes listed for only part of it)
Step 1: CO2 + D-Ribulose 1,5-bisphosphate => 3-Phospho-D-glycerate. Reaction R00024.
Step 2: 3-Phospho-D-glycerate => 3-Phospho-D-glyceroyl phosphate. ATP + 3-Phospho-D-glycerate <=> ADP + 3-Phospho-D-glyceroyl phosphate (R01512, EC 2.7.2.3). Catalysed by phosphoglycerate kinase: JMUB4039_0061.
Step 3: 3-Phospho-D-glyceroyl phosphate => D-Glyceraldehyde 3-phosphate. D-Glyceraldehyde 3-phosphate + Orthophosphate + NAD+ <=> 3-Phospho-D-glyceroyl phosphate + NADH + H+ (R01061, EC 1.2.1.12). Catalysed by glyceraldehyde 3-phosphate dehydrogenase (phosphorylating): JMUB4039_2360.
Step 4: D-Glyceraldehyde 3-phosphate <=> Glycerone phosphate (R01015, EC 5.3.1.1). Catalysed by triosephosphate isomerase (TIM): JMUB4039_0580.
Step 5: D-Glyceraldehyde 3-phosphate + Glycerone phosphate => D-Fructose 1,6-bisphosphate. D-Fructose 1,6-bisphosphate <=> Glycerone phosphate + D-Glyceraldehyde 3-phosphate (R01068, EC 4.1.2.13). Catalysed by fructose-bisphosphate aldolase, class I: fda (JMUB4039_0600); fructose-bisphosphate aldolase, class II: JMUB4039_0193.
Step 6: D-Fructose 1,6-bisphosphate => D-Fructose 6-phosphate. Reaction R00762.
Step 7: D-Fructose 6-phosphate + D-Glyceraldehyde 3-phosphate <=> D-Erythrose 4-phosphate + D-Xylulose 5-phosphate (R01067, EC 2.2.1.1). Catalysed by transketolase: JMUB4039_0272, JMUB4039_0273, JMUB4039_1607, JMUB4039_1608, JMUB4039_2028, JMUB4039_2029.
Step 8: D-Erythrose 4-phosphate + Glycerone phosphate => Sedoheptulose 1,7-bisphosphate. Sedoheptulose 1,7-bisphosphate <=> Glycerone phosphate + D-Erythrose 4-phosphate (R01829, EC 4.1.2.13). Catalysed by fructose-bisphosphate aldolase, class I: fda; fructose-bisphosphate aldolase, class II: JMUB4039_0193.
Step 9: From the product of step 7: D-Erythrose 4-phosphate + D-Fructose 6-phosphate => Sedoheptulose 7-phosphate + D-Glyceraldehyde 3-phosphate. Reaction R08575.
Step 10: From the product of step 8: Sedoheptulose 1,7-bisphosphate => Sedoheptulose 7-phosphate. Reaction R01845.
Step 11: Sedoheptulose 7-phosphate + D-Glyceraldehyde 3-phosphate <=> D-Ribose 5-phosphate + D-Xylulose 5-phosphate (R01641, EC 2.2.1.1). Catalysed by transketolase: JMUB4039_0272, JMUB4039_0273, JMUB4039_1607, JMUB4039_1608, JMUB4039_2028, JMUB4039_2029.
Step 12: D-Ribose 5-phosphate <=> D-Ribulose 5-phosphate (R01056, EC 5.3.1.6). Catalysed by ribose 5-phosphate isomerase B: JMUB4039_1398.
Step 13: From the product of step 11: D-Xylulose 5-phosphate => D-Ribulose 5-phosphate. D-Ribulose 5-phosphate <=> D-Xylulose 5-phosphate (R01529, EC 5.1.3.1). Catalysed by ribulose-phosphate 3-epimerase: JMUB4039_0198.
Step 14: D-Ribulose 5-phosphate => D-Ribulose 1,5-bisphosphate. Reaction R01523.

Reaction sequence 2 (genes listed for only part of it)
Step 1: Phosphoenolpyruvate => Oxaloacetate. Orthophosphate + Oxaloacetate <=> H2O + Phosphoenolpyruvate + CO2 (R00345, EC 4.1.1.31). Catalysed by phosphoenolpyruvate carboxylase: JMUB4039_0386.
Step 2: Oxaloacetate <=> L-Aspartate. Reaction R00355.
Step 3: L-Aspartate <=> Oxaloacetate. Reaction R00355.
Step 4: Oxaloacetate => Phosphoenolpyruvate. ATP + Oxaloacetate <=> ADP + Phosphoenolpyruvate + CO2 (R00341, EC 4.1.1.49). Catalysed by phosphoenolpyruvate carboxykinase (ATP): JMUB4039_0042.

Name of this pathway: Carbon fixation in photosynthetic organisms - Leptotrichia trevisanii
KEGG pathway lte00710
Class: Metabolism > Energy metabolism
